# Vesicle trafficking > post-Golgi trafficking > target membrane fusion > membrane fusion complexes > R-type SNARE longin components > YKT6-group component

Organism: Actinidia chinensis
Source: MapMan bin assignment (PLAZA 5.0)

Genes assigned to this bin (4):
- Actinidia04282
- Actinidia23542
- Actinidia38342
- Actinidia38685

Identifier: 22.3.5.1.5.2
Parent bin: Vesicle trafficking > post-Golgi trafficking > target membrane fusion > membrane fusion complexes > R-type SNARE longin components
